Tricarboxylic acid cycle in Gaeumannomyces tritici R3-111a-1

Class: Carbohydrate metabolism. Proteins placed by automatic annotation (unreviewed entries).

Sub-pathway: succinate from succinyl-CoA (ligase route)
Step 1 of 1: succinate--CoA ligase (ADP-forming) (EC 6.2.1.5). Genes: 20346999 (J3NZ41), 20351181 (J3PB50)
  succinate + ATP + CoA = succinyl-CoA + ADP + phosphate [RHEA:17661]

Sub-pathway: fumarate from succinate (eukaryal route)
Step 1 of 1: succinate dehydrogenase (EC 1.3.5.1). Genes: 20350638 (J3P9K0), 20350639 (J3P9K1)
  a quinone + succinate = fumarate + a quinol [RHEA:40523]
